PlantSEED subsystem: Riboflavin, FMN and FAD biosynthesis

Organism: Ostreococcus lucimarinus. PlantSEED functional roles with their genes and reactions; genes were assigned by protein similarity to curated Arabidopsis enzymes.

GTP cyclohydrolase II (EC 3.5.4.25)
  genes: 87976
  3 H2O + GTP => PPi + Formate + 2 H+ + 2,5-Diamino-6-(5'-phosphoribosylamino)-4-pyrimidineone
Diaminohydroxyphosphoribosylaminopyrimidine deaminase (EC 3.5.4.26)
  genes: 31325, 35648, 35630
  H2O + H+ + 2,5-Diamino-6-(5'-phosphoribosylamino)-4-pyrimidineone => NH3 + 5-Amino-6--5-phosphoribosylaminouracil
5-amino-6-(5-phosphoribosylamino)uracil reductase (EC 1.1.1.193)
  genes: 31325, 35648, 35630
  NADP + 5-Amino-6--5-phosphoribitylaminouracil <=> NADPH + H+ + 5-Amino-6--5-phosphoribosylaminouracil
6,7-dimethyl-8-ribityllumazine synthase (EC 2.5.1.78)
  genes: 8942
  4--1-D-Ribitylamino-5-aminouracil + 3-4-dihydroxy-2-butanone4-phosphate => 2 H2O + Phosphate + 6-7-Dimethyl-8--1-D-ribityllumazine
Riboflavin synthase eubacterial/eukaryotic (EC 2.5.1.9)
  genes: 8148
  2 6-7-Dimethyl-8--1-D-ribityllumazine => Riboflavin + 4--1-D-Ribitylamino-5-aminouracil
Riboflavin kinase (EC 2.7.1.26)
  genes: 9092, 29210
  ATP + Riboflavin <=> ADP + FMN + H+
FMN adenylyltransferase (EC 2.7.7.2)
  genes: 5377
  ATP + FMN + H+ <=> PPi + FAD
3,4-dihydroxy-2-butanone 4-phosphate synthase (EC 4.1.99.12)
  genes: 87976
  D-Ribulose5-phosphate => Formate + H+ + 3-4-dihydroxy-2-butanone4-phosphate

Class: Cofactors

MetaCyc pathways covered: flavin biosynthesis I (bacteria and plants)